# RNA biosynthesis > DNA-dependent RNA polymerase (Pol) complexes > Pol III catalytic components > subunit 2

Organism: Brassica napus
Source: MapMan bin assignment (PLAZA 5.0)

Genes assigned to this bin (4):
A06p46750, A02p28860, C02p45870, C07p27930

Identifier: 15.1.3.2
Parent bin: RNA biosynthesis > DNA-dependent RNA polymerase (Pol) complexes > Pol III catalytic components
